C4 photosynthetic carbon assimilation cycle, PEPCK type

Organism: Rosa multiflora
Source: RmultifloraCyc enzyme list, placed on PMN pathways by enzyme name (computationally predicted pathway/genome database)

Reaction steps:
1. pyruvate + L-glutamate <=> L-alanine + 2-oxoglutarate (EC 2.6.1.2; ALANINE-AMINOTRANSFERASE-RXN)
   no enzyme is linked to this step in the database
   follows step 3
2. L-alanine => L-alanine [out] (TRANS-RXN-399)
   no enzyme is linked to this step in the database
3. 2-oxoglutarate + L-alanine <=> L-glutamate + pyruvate (EC 2.6.1.2; RXN-13698)
   no enzyme is linked to this step in the database
   follows step 1
4. pyruvate + phosphate + ATP <=> H+ + phosphoenolpyruvate + AMP + diphosphate (EC 2.7.9.1; PYRUVATEORTHOPHOSPHATE-DIKINASE-RXN)
   enzyme: pyruvate phosphate dikinase, encoded by RMU_SC0001252.1_G000003, RMU_SC0025222.1_G000001, RMU_SC0037644.1_G000001, RMU_SC0042635.1_G000001, RMU_CO8377233.1_G000001
5. phosphoenolpyruvate => phosphoenolpyruvate [out] (TRANS-RXN-400)
   no enzyme is linked to this step in the database
6. phosphoenolpyruvate + hydrogen carbonate => phosphate + oxaloacetate (EC 4.1.1.31; PEPCARBOX-RXN)
   enzyme: phosphoenolpyruvate carboxylase, encoded by RMU_SC0014259.1_G000014, RMU_SC0000084.1_G000018, RMU_SC0000084.1_G000022, RMU_SC0005795.1_G000005, RMU_SC0000516.1_G000072, RMU_SC0006173.1_G000008, RMU_SC0020548.1_G000003, RMU_SC0001376.1_G000006, RMU_SC0007205.1_G000021, RMU_SC0002935.1_G000015, RMU_SC0002968.1_G000005, RMU_SC0003070.1_G000004, RMU_SC0008968.1_G000006, RMU_SC0009263.1_G000005, RMU_CO8210258.1_G000001, RMU_SC0004184.1_G000022, RMU_SC0004305.1_G000014, RMU_CO8334137.1_G000001, RMU_SC0011257.1_G000003, RMU_SC0011378.1_G000001, RMU_SC0004950.1_G000010
   follows step 4
7. oxaloacetate + L-glutamate <=> L-aspartate + 2-oxoglutarate (EC 2.6.1.1; ASPAMINOTRANS-RXN)
   enzyme: aspartate transaminase, encoded by RMU_SC0006388.1_G000024, RMU_SC0021216.1_G000002, RMU_SC0001336.1_G000028, RMU_SC0001809.1_G000042, RMU_SC0001897.1_G000009, RMU_CO8347509.1_G000001, RMU_SSC0000158.1_G000005
   follows step 9
8. L-aspartate => L-aspartate [out] (TRANS-RXN-373)
   no enzyme is linked to this step in the database
9. L-aspartate + 2-oxoglutarate <=> L-glutamate + oxaloacetate (EC 2.6.1.1; RXN-13697)
   no enzyme is linked to this step in the database
   follows step 7
10. H+ + NADPH + oxaloacetate <=> (S)-malate + NADP+ (EC 1.1.1.82; MALATE-DEHYDROGENASE-NADP+-RXN)
   enzyme: malate dehydrogenase (NADP), encoded by RMU_SC0017624.1_G000001, RMU_SC0000574.1_G000062, RMU_SC0000574.1_G000065, RMU_CO7973608.1_G000002, RMU_SC0002971.1_G000001, RMU_SC0003516.1_G000003, RMU_SC0003516.1_G000006
   follows step 6
11. (S)-malate => (S)-malate [out] (TRANS-RXN-374)
   no enzyme is linked to this step in the database
12. (S)-malate + NADP+ => pyruvate + CO2 + NADPH (EC 1.1.1.40; MALIC-NADP-RXN)
   enzyme: malate dehydrogenase, encoded by RMU_SC0000332.1_G000042, RMU_SC0017276.1_G000002, RMU_SC0017624.1_G000001, RMU_SC0000574.1_G000065, RMU_SC0006344.1_G000010, RMU_SC0001066.1_G000009, RMU_SC0002083.1_G000025, RMU_SC0041795.1_G000001, RMU_SC0002312.1_G000014, RMU_SC0008339.1_G000014, RMU_SC0002971.1_G000001, RMU_SC0003516.1_G000003, RMU_SC0003516.1_G000006, RMU_CO8264581.1_G000001, RMU_SC0009954.1_G000015, RMU_SC0004621.1_G000027, RMU_SC0004693.1_G000004, RMU_CO8388273.1_G000001
   follows step 10
13. oxaloacetate + ATP <=> CO2 + phosphoenolpyruvate + ADP (EC 4.1.1.49; PEPCARBOXYKIN-RXN)
   enzyme: phosphoenolpyruvate carboxykinase (ATP), encoded by RMU_SC0000507.1_G000005, RMU_SC0000507.1_G000009, RMU_SC0000509.1_G000040, RMU_SC0006005.1_G000002, RMU_SC0022303.1_G000002, RMU_SC0006889.1_G000016, RMU_SC0006889.1_G000018, RMU_SC0027852.1_G000001, RMU_SC0002076.1_G000010, RMU_CO7999388.1_G000001, RMU_CO8154350.1_G000001, RMU_CO8172950.1_G000001, RMU_SSC0000018.1_G000034
   follows step 9, 6
14. CO2 + H2O <=> hydrogen carbonate + H+ (EC 4.2.1.1; RXN0-5224)
   enzyme: carbonic anhydrase, encoded by RMU_SC0005561.1_G000003, RMU_SC0000367.1_G000109, RMU_SC0005632.1_G000005, RMU_SC0005953.1_G000013, RMU_SC0006168.1_G000025, RMU_SC0000867.1_G000003, RMU_SC0007518.1_G000001, RMU_SC0030351.1_G000001, RMU_SC0002115.1_G000025, RMU_SC0002252.1_G000013, RMU_SC0002765.1_G000009, RMU_SC0002765.1_G000011, RMU_SC0002790.1_G000026, RMU_SC0002867.1_G000014, RMU_SC0008851.1_G000004, RMU_SC0003665.1_G000009, RMU_CO8246953.1_G000001, RMU_SC0010076.1_G000006, RMU_CO8293285.1_G000001, RMU_CO8349665.1_G000001, RMU_CO8361179.1_G000001, RMU_SC0005060.1_G000019, RMU_SSC0000252.1_G000041, RMU_SSC0000252.1_G000047
   follows step 12

Genes (90): RMU_SC0001252.1_G000003, RMU_SC0025222.1_G000001, RMU_SC0037644.1_G000001, RMU_SC0042635.1_G000001, RMU_CO8377233.1_G000001, RMU_SC0014259.1_G000014, RMU_SC0000084.1_G000018, RMU_SC0000084.1_G000022, RMU_SC0005795.1_G000005, RMU_SC0000516.1_G000072, RMU_SC0006173.1_G000008, RMU_SC0020548.1_G000003, RMU_SC0001376.1_G000006, RMU_SC0007205.1_G000021, RMU_SC0002935.1_G000015, RMU_SC0002968.1_G000005, RMU_SC0003070.1_G000004, RMU_SC0008968.1_G000006, RMU_SC0009263.1_G000005, RMU_CO8210258.1_G000001, RMU_SC0004184.1_G000022, RMU_SC0004305.1_G000014, RMU_CO8334137.1_G000001, RMU_SC0011257.1_G000003, RMU_SC0011378.1_G000001, RMU_SC0004950.1_G000010, RMU_SC0006388.1_G000024, RMU_SC0021216.1_G000002, RMU_SC0001336.1_G000028, RMU_SC0001809.1_G000042, RMU_SC0001897.1_G000009, RMU_CO8347509.1_G000001, RMU_SSC0000158.1_G000005, RMU_SC0017624.1_G000001, RMU_SC0000574.1_G000062, RMU_SC0000574.1_G000065, RMU_CO7973608.1_G000002, RMU_SC0002971.1_G000001, RMU_SC0003516.1_G000003, RMU_SC0003516.1_G000006, RMU_SC0000332.1_G000042, RMU_SC0017276.1_G000002, RMU_SC0006344.1_G000010, RMU_SC0001066.1_G000009, RMU_SC0002083.1_G000025, RMU_SC0041795.1_G000001, RMU_SC0002312.1_G000014, RMU_SC0008339.1_G000014, RMU_CO8264581.1_G000001, RMU_SC0009954.1_G000015, RMU_SC0004621.1_G000027, RMU_SC0004693.1_G000004, RMU_CO8388273.1_G000001, RMU_SC0000507.1_G000005, RMU_SC0000507.1_G000009, RMU_SC0000509.1_G000040, RMU_SC0006005.1_G000002, RMU_SC0022303.1_G000002, RMU_SC0006889.1_G000016, RMU_SC0006889.1_G000018, RMU_SC0027852.1_G000001, RMU_SC0002076.1_G000010, RMU_CO7999388.1_G000001, RMU_CO8154350.1_G000001, RMU_CO8172950.1_G000001, RMU_SSC0000018.1_G000034, RMU_SC0005561.1_G000003, RMU_SC0000367.1_G000109, RMU_SC0005632.1_G000005, RMU_SC0005953.1_G000013, RMU_SC0006168.1_G000025, RMU_SC0000867.1_G000003, RMU_SC0007518.1_G000001, RMU_SC0030351.1_G000001, RMU_SC0002115.1_G000025, RMU_SC0002252.1_G000013, RMU_SC0002765.1_G000009, RMU_SC0002765.1_G000011, RMU_SC0002790.1_G000026, RMU_SC0002867.1_G000014, RMU_SC0008851.1_G000004, RMU_SC0003665.1_G000009, RMU_CO8246953.1_G000001, RMU_SC0010076.1_G000006, RMU_CO8293285.1_G000001, RMU_CO8349665.1_G000001, RMU_CO8361179.1_G000001, RMU_SC0005060.1_G000019, RMU_SSC0000252.1_G000041, RMU_SSC0000252.1_G000047

Identifier: PWY-7117
Synonyms: C4 photosynthesis, PEPCK type
Pathway class: Photosynthesis
Expected taxonomic range: Magnoliopsida; Poaceae
Expected taxonomic range: Poaceae
References: PMID 17337522, 8215437, 20188622

Summary (from the reference record of this pathway):
RUBISCO (ribulose bisphosphate carboxylase/oxygenase) has both carboxylase (photosynthetic CO2 fixation) and oxygenase (photorespiration) activities. The carboxylase activity requires high CO2/O2 ratio to fix CO2, whereas the oxygenase activity acts at a decreased CO2/O2 ratio. At the time when RUBISCO first evolved, atmospheric CO2 concentration was very high and favored its carboxylase activity. However, later in evolution, atmospheric O2 began to rise and RUBISCO's oxygenase activity increased while carboxylase activity decreased. At current CO2 levels, photorespiration can reduce photosynthesis by more than 40%. C4 plants have evolved to respond to lowered CO2 level. The C4 photosynthetic carbon assimilation cycle depends on a specific Kranz anatomy to transport CO2 from the mesophyll cells to bundle sheath cells via C4 acids. Once inside the bundle sheath cells, CO2 is released from the C4 acids and thus generates a much higher concentration of CO2 to achieve a suppression of photorespiration and maximization of photosynthesis. There are at least three variations of the C4 photosynthetic carbon assimilation cycle in plants, namely the NADP-ME, NAD-ME, or PEPCK type. The major difference between the NADP- and NAD-ME types is the cosubstrate (NADP v.s. NAD) used by the malic enzyme that releases CO2 from malate. The PEPCK type employs a phosphoenolpyruvate carboxykinase to release CO2 from the C4 acid oxaloacetate (OAA). Depicted here is the PEPCK (phosphoenolpyruvate carboxykinase) variant. Note that the pathway spans two cell types, mesophyll and bundle sheath. The initial CO2 fixation occurs in the mesophyll cells in the form of OAA which is subsequently converted to aspartate. Aspartate enters the bundle sheath cells and is converted to back to OAA. Inside the bundle sheathe cells CO2 is released from OAA by PEPCK. Pyruvate reenters the mesophyll cells and replenishes phosphoenolpyruvate. While not all OAAs initially formed in the mesophyll cells following carbon fixation are converted to aspartate. Some are converted to malate. Malate enters the bundle sheath cells and releases CO2 by a malic enzyme, similar to the NAD-ME C4 pathway. The major reason for a NAD-ME portion of C4 pathway in the PEPCK type is to provide NADH in the bundle sheath cells [PMID 20188622]. NADH can be used for the production of ATP that is required to drive the PEPCK reaction.
